Organism: Coccidioides immitis RS. Proteins placed by automatic annotation (unreviewed entries).

Sub-pathway: L-cysteine from L-homocysteine and L-serine
Step 1 of 2: cystathionine beta-synthase (EC 4.2.1.22). Genes: CIMG_00957 (J3KI41)
  L-homocysteine + L-serine = L,L-cystathionine + H2O [RHEA:10112]

Pathway: L-cysteine biosynthesis (amino-acid biosynthesis) in Coccidioides immitis RS.
